MapMan bin: Protein homeostasis > ubiquitin-proteasome system > ubiquitin-fold protein conjugation > SUMO conjugation (sumoylation) > SUMO E3 ligase activities
Species: Cucumis sativus L.
Database: MapMan bin assignment (PLAZA 5.0)
Identifier: 19.2.2.2.4
Parent bin: Protein homeostasis > ubiquitin-proteasome system > ubiquitin-fold protein conjugation > SUMO conjugation (sumoylation)
Child terms with annotated genes: Protein homeostasis > ubiquitin-proteasome system > ubiquitin-fold protein conjugation > SUMO conjugation (sumoylation) > SUMO E3 ligase activities > E3 ligase (SIZ1) (1); Protein homeostasis > ubiquitin-proteasome system > ubiquitin-fold protein conjugation > SUMO conjugation (sumoylation) > SUMO E3 ligase activities > E3 ligase (HPY2/NSE2) (1)

Protein homeostasis > ubiquitin-proteasome system > ubiquitin-fold protein conjugation > SUMO conjugation (sumoylation) > SUMO E3 ligase activities > E3 ligase (SIZ1) (1):
CsaV3_1G013000

Protein homeostasis > ubiquitin-proteasome system > ubiquitin-fold protein conjugation > SUMO conjugation (sumoylation) > SUMO E3 ligase activities > E3 ligase (HPY2/NSE2) (1):
CsaV3_4G033370
